A KEGG organism pathway
Organism: Sulfurimonas sediminis (Prokaryotes > Bacteria > Campylobacterota > Sulfurimonas)
Genes are placed on KEGG's reference pathway by orthology. The organism may not use every step.

## Reaction sequence 1
1) Acetyl-[acyl-carrier protein] + Malonyl-[acyl-carrier protein] => Acetoacetyl-[acp]. Acetyl-[acyl-carrier protein] + Malonyl-[acyl-carrier protein] <=> Acetoacetyl-[acp] + CO2 + Acyl-carrier protein (R04355, EC 2.3.1.179). Catalysed by 3-oxoacyl-[acyl-carrier-protein] synthase II: FJR45_03185.
2) Acetoacetyl-[acp] <=> (3R)-3-Hydroxybutanoyl-[acyl-carrier protein]. (3R)-3-Hydroxybutanoyl-[acyl-carrier protein] + NADP+ <=> Acetoacetyl-[acp] + NADPH + H+ (R04533, EC 1.1.1.100). Catalysed by 3-oxoacyl-[acyl-carrier protein] reductase: fabG (FJR45_03175).
3) (3R)-3-Hydroxybutanoyl-[acyl-carrier protein] <=> But-2-enoyl-[acyl-carrier protein]. (3R)-3-Hydroxybutanoyl-[acyl-carrier protein] <=> But-2-enoyl-[acyl-carrier protein] + H2O (R04428, EC 4.2.1.59). Catalysed by 3-hydroxyacyl-[acyl-carrier-protein] dehydratase: fabZ (FJR45_07885).
4) But-2-enoyl-[acyl-carrier protein] <=> Butyryl-[acp]. Butyryl-[acp] + NAD+ <=> But-2-enoyl-[acyl-carrier protein] + NADH + H+ (R04429, EC 1.3.1.9). Catalysed by enoyl-[acyl-carrier protein] reductase I: fabI (FJR45_02890). Alternatively: Butyryl-[acp] + NADP+ <=> But-2-enoyl-[acyl-carrier protein] + NADPH + H+ (R04430, EC 1.3.1.10). Catalysed by enoyl-[acyl-carrier protein] reductase I: fabI.
5) Butyryl-[acp] + Malonyl-[acyl-carrier protein] => 3-Oxohexanoyl-[acp]. Butyryl-[acp] + Malonyl-[acyl-carrier protein] <=> 3-Oxohexanoyl-[acp] + CO2 + Acyl-carrier protein (R04952, EC 2.3.1.179). Catalysed by 3-oxoacyl-[acyl-carrier-protein] synthase II: FJR45_03185.
6) 3-Oxohexanoyl-[acp] <=> (3R)-3-Hydroxyhexanoyl-[acyl-carrier protein]. (3R)-3-Hydroxyhexanoyl-[acyl-carrier protein] + NADP+ <=> 3-Oxohexanoyl-[acp] + NADPH + H+ (R04953, EC 1.1.1.100). Catalysed by 3-oxoacyl-[acyl-carrier protein] reductase: fabG.
7) (3R)-3-Hydroxyhexanoyl-[acyl-carrier protein] <=> trans-Hex-2-enoyl-[acp]. (3R)-3-Hydroxyhexanoyl-[acyl-carrier protein] <=> trans-Hex-2-enoyl-[acp] + H2O (R04954, EC 4.2.1.59). Catalysed by 3-hydroxyacyl-[acyl-carrier-protein] dehydratase: fabZ.
8) trans-Hex-2-enoyl-[acp] <=> Hexanoyl-[acp]. Hexanoyl-[acp] + NAD+ <=> trans-Hex-2-enoyl-[acp] + NADH + H+ (R04955, EC 1.3.1.9). Catalysed by enoyl-[acyl-carrier protein] reductase I: fabI. Alternatively: Hexanoyl-[acp] + NADP+ <=> trans-Hex-2-enoyl-[acp] + NADPH + H+ (R04956, EC 1.3.1.10). Catalysed by enoyl-[acyl-carrier protein] reductase I: fabI.
9) Hexanoyl-[acp] + Malonyl-[acyl-carrier protein] => 3-Oxooctanoyl-[acp]. Hexanoyl-[acp] + Malonyl-[acyl-carrier protein] <=> 3-Oxooctanoyl-[acp] + CO2 + Acyl-carrier protein (R04957, EC 2.3.1.179). Catalysed by 3-oxoacyl-[acyl-carrier-protein] synthase II: FJR45_03185.
10) 3-Oxooctanoyl-[acp] <=> (3R)-3-Hydroxyoctanoyl-[acyl-carrier protein]. (3R)-3-Hydroxyoctanoyl-[acyl-carrier protein] + NADP+ <=> 3-Oxooctanoyl-[acp] + NADPH + H+ (R04536, EC 1.1.1.100). Catalysed by 3-oxoacyl-[acyl-carrier protein] reductase: fabG.
11) (3R)-3-Hydroxyoctanoyl-[acyl-carrier protein] <=> trans-Oct-2-enoyl-[acp]. (3R)-3-Hydroxyoctanoyl-[acyl-carrier protein] <=> trans-Oct-2-enoyl-[acp] + H2O (R04537, EC 4.2.1.59). Catalysed by 3-hydroxyacyl-[acyl-carrier-protein] dehydratase: fabZ.
12) trans-Oct-2-enoyl-[acp] <=> Octanoyl-[acp]. Octanoyl-[acp] + NAD+ <=> trans-Oct-2-enoyl-[acp] + NADH + H+ (R04958, EC 1.3.1.9). Catalysed by enoyl-[acyl-carrier protein] reductase I: fabI. Alternatively: Octanoyl-[acp] + NADP+ <=> trans-Oct-2-enoyl-[acp] + NADPH + H+ (R04959, EC 1.3.1.10). Catalysed by enoyl-[acyl-carrier protein] reductase I: fabI.
13) Octanoyl-[acp] + Malonyl-[acyl-carrier protein] => 3-Oxodecanoyl-[acp]. Octanoyl-[acp] + Malonyl-[acyl-carrier protein] <=> 3-Oxodecanoyl-[acp] + CO2 + Acyl-carrier protein (R04960, EC 2.3.1.179). Catalysed by 3-oxoacyl-[acyl-carrier-protein] synthase II: FJR45_03185.
14) 3-Oxodecanoyl-[acp] <=> (3R)-3-Hydroxydecanoyl-[acyl-carrier protein]. (3R)-3-Hydroxydecanoyl-[acyl-carrier protein] + NADP+ <=> 3-Oxodecanoyl-[acp] + NADPH (R04534, EC 1.1.1.100). Catalysed by 3-oxoacyl-[acyl-carrier protein] reductase: fabG.
15) (3R)-3-Hydroxydecanoyl-[acyl-carrier protein] <=> trans-Dec-2-enoyl-[acp]. (3R)-3-Hydroxydecanoyl-[acyl-carrier protein] <=> trans-Dec-2-enoyl-[acp] + H2O (R04535, EC 4.2.1.59). Catalysed by 3-hydroxyacyl-[acyl-carrier-protein] dehydratase: fabZ.
16) trans-Dec-2-enoyl-[acp] <=> Decanoyl-[acp]. Decanoyl-[acp] + NAD+ <=> trans-Dec-2-enoyl-[acp] + NADH + H+ (R04961, EC 1.3.1.9). Catalysed by enoyl-[acyl-carrier protein] reductase I: fabI. Alternatively: Decanoyl-[acp] + NADP+ <=> trans-Dec-2-enoyl-[acp] + NADPH + H+ (R04962, EC 1.3.1.10). Catalysed by enoyl-[acyl-carrier protein] reductase I: fabI.
17) Decanoyl-[acp] + Malonyl-[acyl-carrier protein] => 3-Oxododecanoyl-[acp]. Decanoyl-[acp] + Malonyl-[acyl-carrier protein] <=> 3-Oxododecanoyl-[acp] + CO2 + Acyl-carrier protein (R04963, EC 2.3.1.179). Catalysed by 3-oxoacyl-[acyl-carrier-protein] synthase II: FJR45_03185.
18) 3-Oxododecanoyl-[acp] <=> (3R)-3-Hydroxydodecanoyl-[acyl-carrier protein]. (3R)-3-Hydroxydodecanoyl-[acyl-carrier protein] + NADP+ <=> 3-Oxododecanoyl-[acp] + NADPH + H+ (R04964, EC 1.1.1.100). Catalysed by 3-oxoacyl-[acyl-carrier protein] reductase: fabG.
19) (3R)-3-Hydroxydodecanoyl-[acyl-carrier protein] <=> trans-Dodec-2-enoyl-[acp]. (3R)-3-Hydroxydodecanoyl-[acyl-carrier protein] <=> trans-Dodec-2-enoyl-[acp] + H2O (R04965, EC 4.2.1.59). Catalysed by 3-hydroxyacyl-[acyl-carrier-protein] dehydratase: fabZ.
20) trans-Dodec-2-enoyl-[acp] <=> Dodecanoyl-[acyl-carrier protein]. Dodecanoyl-[acyl-carrier protein] + NAD+ <=> trans-Dodec-2-enoyl-[acp] + NADH + H+ (R04724, EC 1.3.1.9). Catalysed by enoyl-[acyl-carrier protein] reductase I: fabI. Alternatively: Dodecanoyl-[acyl-carrier protein] + NADP+ <=> trans-Dodec-2-enoyl-[acp] + NADPH + H+ (R04725, EC 1.3.1.10). Catalysed by enoyl-[acyl-carrier protein] reductase I: fabI.
21) Dodecanoyl-[acyl-carrier protein] + Malonyl-[acyl-carrier protein] => 3-Oxotetradecanoyl-[acp]. Dodecanoyl-[acyl-carrier protein] + Malonyl-[acyl-carrier protein] <=> 3-Oxotetradecanoyl-[acp] + CO2 + Acyl-carrier protein (R04726, EC 2.3.1.179). Catalysed by 3-oxoacyl-[acyl-carrier-protein] synthase II: FJR45_03185.
22) 3-Oxotetradecanoyl-[acp] <=> (3R)-3-Hydroxytetradecanoyl-[acyl-carrier protein]. (3R)-3-Hydroxytetradecanoyl-[acyl-carrier protein] + NADP+ <=> 3-Oxotetradecanoyl-[acp] + NADPH + H+ (R04566, EC 1.1.1.100). Catalysed by 3-oxoacyl-[acyl-carrier protein] reductase: fabG.
23) (3R)-3-Hydroxytetradecanoyl-[acyl-carrier protein] <=> trans-Tetradec-2-enoyl-[acp]. (3R)-3-Hydroxytetradecanoyl-[acyl-carrier protein] <=> trans-Tetradec-2-enoyl-[acp] + H2O (R04568, EC 4.2.1.59). Catalysed by 3-hydroxyacyl-[acyl-carrier-protein] dehydratase: fabZ.
24) trans-Tetradec-2-enoyl-[acp] <=> Tetradecanoyl-[acp]. Tetradecanoyl-[acp] + NAD+ <=> trans-Tetradec-2-enoyl-[acp] + NADH + H+ (R04966, EC 1.3.1.9). Catalysed by enoyl-[acyl-carrier protein] reductase I: fabI. Alternatively: Tetradecanoyl-[acp] + NADP+ <=> trans-Tetradec-2-enoyl-[acp] + NADPH + H+ (R04967, EC 1.3.1.10). Catalysed by enoyl-[acyl-carrier protein] reductase I: fabI.
25) Tetradecanoyl-[acp] + Malonyl-[acyl-carrier protein] => 3-Oxohexadecanoyl-[acp]. Tetradecanoyl-[acp] + Malonyl-[acyl-carrier protein] <=> 3-Oxohexadecanoyl-[acp] + CO2 + Acyl-carrier protein (R04968, EC 2.3.1.179). Catalysed by 3-oxoacyl-[acyl-carrier-protein] synthase II: FJR45_03185.
26) 3-Oxohexadecanoyl-[acp] <=> (3R)-3-Hydroxypalmitoyl-[acyl-carrier protein]. (3R)-3-Hydroxypalmitoyl-[acyl-carrier protein] + NADP+ <=> 3-Oxohexadecanoyl-[acp] + NADPH + H+ (R04543, EC 1.1.1.100). Catalysed by 3-oxoacyl-[acyl-carrier protein] reductase: fabG.
27) (3R)-3-Hydroxypalmitoyl-[acyl-carrier protein] <=> trans-Hexadec-2-enoyl-[acp]. (3R)-3-Hydroxypalmitoyl-[acyl-carrier protein] <=> trans-Hexadec-2-enoyl-[acp] + H2O (R04544, EC 4.2.1.59). Catalysed by 3-hydroxyacyl-[acyl-carrier-protein] dehydratase: fabZ.
28) trans-Hexadec-2-enoyl-[acp] <=> Hexadecanoyl-[acp]. Hexadecanoyl-[acp] + NAD+ <=> trans-Hexadec-2-enoyl-[acp] + NADH + H+ (R04969, EC 1.3.1.9). Catalysed by enoyl-[acyl-carrier protein] reductase I: fabI. Alternatively: Hexadecanoyl-[acp] + NADP+ <=> trans-Hexadec-2-enoyl-[acp] + NADPH + H+ (R04970, EC 1.3.1.10). Catalysed by enoyl-[acyl-carrier protein] reductase I: fabI.

## Reaction sequence 2 (genes listed for only part of it)
1) Acetyl-CoA <=> Malonyl-CoA. ATP + Acetyl-CoA + HCO3- <=> ADP + Orthophosphate + Malonyl-CoA (R00742, EC 6.4.1.2). Catalysed by acetyl-CoA carboxylase carboxyl transferase subunit alpha: accA (FJR45_03190); acetyl-CoA carboxylase carboxyl transferase subunit beta: FJR45_07075.
2) Malonyl-CoA => Malonyl-[acyl-carrier protein]. Malonyl-CoA + Acyl-carrier protein <=> CoA + Malonyl-[acyl-carrier protein] (R01626, EC 2.3.1.39). Catalysed by [acyl-carrier-protein] S-malonyltransferase: fabD (FJR45_08610).
3) From the substrate of step 1: Acetyl-CoA => Acetyl-[acyl-carrier protein]. Reaction R01624. No gene is listed for this step.
4) Acetyl-[acyl-carrier protein] + Malonyl-[acyl-carrier protein] => Acetoacetyl-[acp]. Reaction R04355 (FJR45_03185), as in step 1 of reaction sequence 1.
  Alternative to steps 3-4: Acetyl-CoA + Malonyl-[acyl-carrier protein] => Acetoacetyl-[acp]. Acetyl-CoA + Malonyl-[acyl-carrier protein] <=> Acetoacetyl-[acp] + CoA + CO2 (R10707, EC 2.3.1.180). Catalysed by 3-oxoacyl-[acyl-carrier-protein] synthase III: FJR45_02800.

## Further reactions
  Hexadecanoic acid => Palmitoyl-CoA. ATP + Hexadecanoic acid + CoA <=> AMP + Palmitoyl-CoA + Diphosphate (R01280, EC 6.2.1.3). Catalysed by long-chain-fatty-acid---CoA ligase: FJR45_07005.
  Acyl-[acyl-carrier protein] + Malonyl-[acyl-carrier protein] => 3-Oxoacyl-[acyl-carrier protein]. Acyl-[acyl-carrier protein] + Malonyl-[acyl-carrier protein] <=> 3-Oxoacyl-[acyl-carrier protein] + CO2 + Acyl-carrier protein (R02768, EC 2.3.1.179). Catalysed by 3-oxoacyl-[acyl-carrier-protein] synthase II: FJR45_03185.
  3-Oxoacyl-[acyl-carrier protein] <=> (3R)-3-Hydroxyacyl-[acyl-carrier protein]. (3R)-3-Hydroxyacyl-[acyl-carrier protein] + NADP+ <=> 3-Oxoacyl-[acyl-carrier protein] + NADPH + H+ (R02767, EC 1.1.1.100). Catalysed by 3-oxoacyl-[acyl-carrier protein] reductase: fabG.
  (3R)-3-Hydroxyacyl-[acyl-carrier protein] <=> trans-2,3-Dehydroacyl-[acyl-carrier protein]. (3R)-3-Hydroxyacyl-[acyl-carrier protein] <=> trans-2,3-Dehydroacyl-[acyl-carrier protein] + H2O (R10208, EC 4.2.1.59). Catalysed by 3-hydroxyacyl-[acyl-carrier-protein] dehydratase: fabZ.
  trans-2,3-Dehydroacyl-[acyl-carrier protein] <=> Acyl-[acyl-carrier protein]. Acyl-[acyl-carrier protein] + NAD+ <=> trans-2,3-Dehydroacyl-[acyl-carrier protein] + NADH + H+ (R01403, EC 1.3.1.9). Catalysed by enoyl-[acyl-carrier protein] reductase I: fabI.
  trans-2,3-Dehydroacyl-[acyl-carrier protein] <=> Acyl-[acyl-carrier protein]. Acyl-[acyl-carrier protein] + NADP+ <=> trans-2,3-Dehydroacyl-[acyl-carrier protein] + NADPH + H+ (R01404, EC 1.3.1.10). Catalysed by enoyl-[acyl-carrier protein] reductase I: fabI.
  Hexadecanoyl-[acp] + Malonyl-[acyl-carrier protein] => 3-Oxostearoyl-[acp]. Hexadecanoyl-[acp] + Malonyl-[acyl-carrier protein] <=> 3-Oxostearoyl-[acp] + Acyl-carrier protein + CO2 (R07762, EC 2.3.1.179). Catalysed by 3-oxoacyl-[acyl-carrier-protein] synthase II: FJR45_03185.
  3-Oxostearoyl-[acp] <=> (3R)-3-Hydroxyoctadecanoyl-[acyl-carrier protein]. 3-Oxostearoyl-[acp] + NADPH + H+ <=> (3R)-3-Hydroxyoctadecanoyl-[acyl-carrier protein] + NADP+ (R07763, EC 1.1.1.100). Catalysed by 3-oxoacyl-[acyl-carrier protein] reductase: fabG.
  (3R)-3-Hydroxyoctadecanoyl-[acyl-carrier protein] <=> (2E)-Octadecenoyl-[acp]. (3R)-3-Hydroxyoctadecanoyl-[acyl-carrier protein] <=> (2E)-Octadecenoyl-[acp] + H2O (R07764, EC 2.3.1.-, 4.2.1.-). Catalysed by 3-hydroxyacyl-[acyl-carrier-protein] dehydratase: fabZ.
  (2E)-Octadecenoyl-[acp] <=> Octadecanoyl-[acyl-carrier protein]. (2E)-Octadecenoyl-[acp] + NADH + H+ <=> Octadecanoyl-[acyl-carrier protein] + NAD+ (R07765, EC 1.3.1.9). Catalysed by enoyl-[acyl-carrier protein] reductase I: fabI.
  Long-chain fatty acid => Long-chain acyl-CoA. ATP + Long-chain fatty acid + CoA <=> AMP + Diphosphate + Long-chain acyl-CoA (R00390, EC 6.2.1.3). Catalysed by long-chain-fatty-acid---CoA ligase: FJR45_07005.

## Other genes on the map
  acpP (FJR45_03180): acyl carrier protein [K02078]

## Compounds on the reference map, across all species
Acetyl-CoA; Malonyl-CoA; Palmitoyl-CoA; Acyl-[acyl-carrier protein]; Acyl-carrier protein; Hexadecanoic acid; Malonate; Long-chain fatty acid; 3-Oxoacyl-[acyl-carrier protein]; trans-2,3-Dehydroacyl-[acyl-carrier protein]; (9Z)-Octadecenoic acid; Oleoyl-[acyl-carrier protein]; Malonyl-[acyl-carrier protein]; (3R)-3-Hydroxyacyl-[acyl-carrier protein]; Octadecanoic acid; Decanoic acid; Dodecanoic acid; Long-chain acyl-CoA; Acetyl-[acyl-carrier protein]; Octadecanoyl-[acyl-carrier protein]; cis-Dec-3-enoyl-[acp]; But-2-enoyl-[acyl-carrier protein]; (3R)-3-Hydroxybutanoyl-[acyl-carrier protein]; (3R)-3-Hydroxydecanoyl-[acyl-carrier protein]; (3R)-3-Hydroxyoctanoyl-[acyl-carrier protein]; (3R)-3-Hydroxypalmitoyl-[acyl-carrier protein]; (3R)-3-Hydroxytetradecanoyl-[acyl-carrier protein]; Dodecanoyl-[acyl-carrier protein]; Acetoacetyl-[acp]; Butyryl-[acp]; 3-Oxohexanoyl-[acp]; (3R)-3-Hydroxyhexanoyl-[acyl-carrier protein]; trans-Hex-2-enoyl-[acp]; Hexanoyl-[acp]; 3-Oxooctanoyl-[acp]; trans-Oct-2-enoyl-[acp]; Octanoyl-[acp]; 3-Oxodecanoyl-[acp]; trans-Dec-2-enoyl-[acp]; Decanoyl-[acp]; 3-Oxododecanoyl-[acp]; (3R)-3-Hydroxydodecanoyl-[acyl-carrier protein]; trans-Dodec-2-enoyl-[acp]; 3-Oxotetradecanoyl-[acp]; trans-Tetradec-2-enoyl-[acp]; Tetradecanoyl-[acp]; 3-Oxohexadecanoyl-[acp]; trans-Hexadec-2-enoyl-[acp]; Hexadecanoyl-[acp]; Octanoic acid; Tetradecanoic acid; (9Z)-Hexadecenoic acid; 3-Oxostearoyl-[acp]; (3R)-3-Hydroxyoctadecanoyl-[acyl-carrier protein]; (2E)-Octadecenoyl-[acp]; Hexadecenoyl-[acyl-carrier protein]; Long-chain acyl-[acyl-carrier protein]; n-7 Unsaturated acyl-[acyl-carrier protein]

Name of this pathway: Fatty acid biosynthesis - Sulfurimonas sediminis
KEGG pathway ssei00061
Class: Metabolism > Lipid metabolism

## Modules complete in this genome
  beta-Oxidation, acyl-CoA synthesis (M00086)
  Fatty acid biosynthesis, elongation (M00083)

## Related pathways
  Citrate cycle (TCA cycle); Fatty acid degradation; beta-Alanine metabolism; Glycerolipid metabolism; Glycerophospholipid metabolism; Pyruvate metabolism; Lipoic acid metabolism
